Oxidative Phosphorylation in Kribbella flavida DSM 17836
Subsystem of EMBL GEMs Kribbella flavida DSM 17836, a genome-scale metabolic model of Kribbella flavida DSM 17836. It holds 17 reactions and 34 genes.
The model file names no subsystems; reactions are grouped by the subsystem or pathway that their identifiers have in BiGG, VMH, KEGG or MetaCyc, so a group may be only a fragment of its pathway.

reaction | equation | compartment | EC | gene rule | PMID
FDH2: Formate dehydrogenase (quinone-8: 2 protons) | Formate [cytosol] + 3 H+ [cytosol] + Ubiquinone-8 [cytosol] -> CO2 [cytosol] + Ubiquinol-8 [cytosol] + 2 H+ [extracellular space] | several | 1.2.2.1 | WP_012919755.1 | -
GLCDpp: Glucose dehydrogenase (ubiquinone-8 as acceptor) (periplasm) | Ubiquinone-8 [cytosol] + D-Glucose [periplasm] + H2O [periplasm] -> Ubiquinol-8 [cytosol] + D-Gluconate [periplasm] + H+ [periplasm] | several | - | WP_012921863.1 or WP_012922467.1 | -
L_LACD2: L-Lactate dehydrogenase (ubiquinone) | L-Lactate + Ubiquinone-8 -> Pyruvate + Ubiquinol-8 | cytosol | 1.1.2.3 | WP_012921885.1 or WP_012923609.1 or WP_012923827.1 | -
NADH5: NADH dehydrogenase (ubiquinone-8 ) | H+ + NADH + Ubiquinone-8 -> NAD+ + Ubiquinol-8 | cytosol | - | WP_012922745.1 or WP_012923250.1 or WP_012923783.1 | -
NADH9: NADH dehydrogenase (demethylmenaquinone-8 & 0 protons) | 2-Demethylmenaquinone 8 + H+ + NADH -> 2-Demethylmenaquinol 8 + NAD+ | cytosol | - | WP_012922745.1 or WP_012923250.1 | -
NADPHQR2: NADPH Quinone Reductase (Ubiquinone-8) | H+ + NADPH + Ubiquinone-8 -> NADP+ + Ubiquinol-8 | cytosol | - | WP_012919899.1 or WP_012922060.1 | -
NADTRHD: NAD transhydrogenase | NAD+ + NADPH -> NADH + NADP+ | cytosol | 1.6.1.3 | WP_012918297.1 and WP_012918298.1 and WP_012918299.1 | -
NO3R1: Nitrate reductase (Ubiquinol-8) | 2 H+ [cytosol] + Nitrate [cytosol] + Ubiquinol-8 [cytosol] -> H2O [cytosol] + Nitrite [cytosol] + Ubiquinone-8 [cytosol] + 2 H+ [extracellular space] | several | - | WP_012921751.1 and WP_012921752.1 and WP_012921753.1 and WP_012921754.1 | -
NTRIR2x: Nitrite Reductase (NADH) | 5 H+ + 3 NADH + Nitrite -> 2 H2O + 3 NAD+ + Ammonium | cytosol | 1.7.1.4 | WP_012919069.1 and WP_012919070.1 and WP_012920944.1 | -
QRr | H+ + NADPH + Ubiquinone -> NADP+ + Ubiquinol | cytosol | - | WP_012917898.1 | -
TRDR: Thioredoxin reductase (NADPH) | H+ + NADPH + Oxidized thioredoxin -> NADP+ + Reduced thioredoxin | cytosol | 1.8.1.9 | WP_012918136.1 or WP_012920179.1 or WP_041290799.1 or WP_049797631.1 | -
CYO1a | 2 H+ [cytosol] + 2 Ferricytochrome c [cytosol] + Ubiquinol [cytosol] -> 2 H+ [extracellular space] + 2 Ferrocytochrome c C42H53FeN8O6S2 [cytosol] + Ubiquinone [cytosol] | several | - | WP_012920407.1 and WP_012920408.1 and WP_012920409.1 | -
CYO1b | 0.5 O2 + 2 Ferrocytochrome c C42H53FeN8O6S2 -> H2O + 2 Ferricytochrome c | cytosol | - | WP_012920401.1 and WP_012920410.1 and WP_012920890.1 and WP_083792978.1 | -
L_LACD3: L-Lactate dehydrogenase (menaquinone) | L-Lactate + Menaquinone 8 -> Menaquinol 8 + Pyruvate | cytosol | 1.1.2.3 | WP_012921885.1 or WP_012923609.1 or WP_012923827.1 | -
NO3R2: Nitrate reductase (Menaquinol-8) | 2 H+ [cytosol] + Menaquinol 8 [cytosol] + Nitrate [cytosol] -> H2O [cytosol] + Menaquinone 8 [cytosol] + Nitrite [cytosol] + 2 H+ [extracellular space] | several | - | WP_012921751.1 and WP_012921752.1 and WP_012921753.1 and WP_012921754.1 | -
NADH10: NADH dehydrogenase (menaquinone-8 & 0 protons) | H+ + Menaquinone 8 + NADH -> Menaquinol 8 + NAD+ | cytosol | - | WP_012922745.1 or WP_012923142.1 or WP_012923250.1 | -
NADPHQR3: NADPH Quinone Reductase (Menaquinone-8) | H+ + Menaquinone 8 + NADPH -> Menaquinol 8 + NADP+ | cytosol | - | WP_012923142.1 | -

Genes: WP_012920407.1, WP_012920408.1, WP_012920409.1, WP_012920401.1, WP_012920410.1, WP_012920890.1, WP_083792978.1, WP_012919755.1, WP_012921863.1, WP_012922467.1, WP_012921885.1, WP_012923609.1, WP_012923827.1, WP_012922745.1, WP_012923142.1, WP_012923250.1, WP_012923783.1, WP_012919899.1, WP_012922060.1, WP_012918297.1, WP_012918298.1, WP_012918299.1, WP_012921751.1, WP_012921752.1, WP_012921753.1, WP_012921754.1, WP_012919069.1, WP_012919070.1, WP_012920944.1, WP_012917898.1, WP_012918136.1, WP_012920179.1, WP_041290799.1, WP_049797631.1